Lipid metabolism > phytosterol biosynthesis > phytosterol glycosylation
Setaria viridis, MapMan bin assignment (PLAZA 5.0)

Identifier: 5.5.3
Parent bin: Lipid metabolism > phytosterol biosynthesis
Child terms with annotated genes: Lipid metabolism > phytosterol biosynthesis > phytosterol glycosylation > UDP-glucose:sterol glucosyltransferase (3)

Lipid metabolism > phytosterol biosynthesis > phytosterol glycosylation > UDP-glucose:sterol glucosyltransferase (3):
- LOC117845961 (sterol 3-beta-glucosyltransferase UGT80A2)
- LOC117856103 (sterol 3-beta-glucosyltransferase UGT80B1)
- LOC117863854 (sterol 3-beta-glucosyltransferase UGT80A2)
